EMBL GEMs Mucilaginibacter gossypiicola Gh 48: Lysine metabolism
Organism: Mucilaginibacter gossypiicola Gh 48
16 reactions and 9 genes.
The model file names no subsystems; reactions are grouped by the subsystem or pathway that their identifiers have in BiGG, VMH, KEGG or MetaCyc, so a group may be only a fragment of its pathway.

1. Lysine oxygenase (LYSMO), EC 1.13.12.2
   L-Lysine + O2 -> CO2 + H+ + H2O + 5-Aminopentanamide  (cytosol)
   Genes: WP_091211854.1

2. APENTAMAH, EC 3.5.1.30
   H2O + 5-Aminopentanamide -> 5-Aminopentanoate + Ammonia  (cytosol)
   Genes: WP_091210505.1

3. 5-aminopentanoate:2-oxoglutarate aminotransferase (APTNAT), EC 2.6.1.48
   2-Oxoglutarate + 5-Aminopentanoate <-> L-Glutamate + 5-Oxopentanoate  (cytosol)

4. 2 aminoadipate transaminase (AATA), EC 2.6.1.39
   L-Glutamate + 2 Oxoadipate <-> 2-Oxoglutarate + L 2 Aminoadipate  (cytosol)

5. Glutarate-semialdehyde:NAD+ oxidoreductase (OXPTNDH), EC 1.2.1.20
   H2O + NAD+ + 5-Oxopentanoate -> 2 H+ + NADH + Glutarate  (cytosol)
   Genes: WP_091220527.1

6. Glutaryl-CoA synthetase (GLCOAS), EC 6.2.1.6
   ATP + CoA + Glutarate -> ADP + Phosphate + Glutaryl-CoA  (cytosol)
   Genes: WP_091218750.1

7. Glutaryl-CoA dehydrogenase (citosol) (GLUTCOADHc), EC 1.3.99.7
   FAD + H+ + Glutaryl-CoA -> Crotonoyl-CoA + CO2 + FADH2  (cytosol)
   Genes: WP_091206092.1

8. Lysine racemase (LYSRC), EC 5.1.1.9
   L-Lysine <-> D-Lysine  (cytosol)

9. D Lysinepyruvate aminotransferase (DLYSPYRAT)
   Pyruvate + D-Lysine <-> D-Alanine + 6-Amino-2-oxohexanoate  (cytosol)

10. PPD2CSPp spontaneous cyclization reaction (AOXHEXCYCL)
   6-Amino-2-oxohexanoate <-> H2O + Delta1-Piperideine-2-carboxylate  (cytosol)

11. L PipecolateNADP 2 oxidoreductase (1PPDCRc), EC 1.5.1.21
   H+ + NADPH + Delta1-Piperideine-2-carboxylate -> NADP+ + L-Pipecolate  (cytosol)

12. L Pipecolateoxygen 1 6 oxidoreductase (LPCOXc), EC 1.5.3.7
   O2 + L-Pipecolate -> H+ + Hydrogen peroxide + 2,3,4,5-Tetrahydropyridine-2-carboxylate  (cytosol)
   Genes: WP_091221148.1

13. AAPSAS (AADSACYCL), EC 1.2.1.31, 1.4.1.18
   H+ + H2O + 2,3,4,5-Tetrahydropyridine-2-carboxylate <-> L 2 Aminoadipate 6 semialdehyde  (cytosol)

14. L-aminoadipate-semialdehyde dehydrogenase (NADH) (AASAD3), EC 1.2.1.31
   H2O + NAD+ + L 2 Aminoadipate 6 semialdehyde -> 2 H+ + NADH + L 2 Aminoadipate  (cytosol)
   Genes: WP_091215001.1

15. 2 Oxoadipatelipoamde 2 oxidoreductase decarboxylating and acceptor succinylating (OXOADLR), EC 1.2.4.2
   H+ + 2 Oxoadipate + Lipoamide -> CO2 + S-Glutaryldihydrolipoamide  (cytosol)
   Genes: WP_091219190.1

16. Glutaryl CoAdihydrolipoamide S succinyltransferase (GLCOASYNT), EC 2.3.1.61
   CoA + S-Glutaryldihydrolipoamide -> Dihydrolipoamide + Glutaryl-CoA  (cytosol)
   Genes: WP_091219184.1